MapMan bin: Solute transport > porins
Species: Lactuca sativa
Database: MapMan bin assignment (PLAZA 5.0)
Identifier: 24.4
Parent bin: Solute transport
Child terms with annotated genes: Solute transport > porins > voltage-gated anion channel (VDAC) (10); Solute transport > porins > outer membrane porin (OEP21) (2); Solute transport > porins > outer membrane porin (OEP23) (1); Solute transport > porins > outer membrane porin (OEP24) (2); Solute transport > porins > outer membrane porin (OEP37) (1); Solute transport > porins > outer membrane porin (OEP40) (2)

Solute transport > porins > voltage-gated anion channel (VDAC) (10):
Lsat_1_v5_gn_2_73381 Lsat_1_v5_gn_2_83280 Lsat_1_v5_gn_2_83381 Lsat_1_v5_gn_2_88561 Lsat_1_v5_gn_3_51460 Lsat_1_v5_gn_4_160741 Lsat_1_v5_gn_4_176921 Lsat_1_v5_gn_4_9240 Lsat_1_v5_gn_7_47300 Lsat_1_v5_gn_8_67060

Solute transport > porins > outer membrane porin (OEP21) (2):
- Lsat_1_v5_gn_2_1320
- Lsat_1_v5_gn_9_41801

Solute transport > porins > outer membrane porin (OEP23) (1):
Lsat_1_v5_gn_2_75101

Solute transport > porins > outer membrane porin (OEP24) (2):
- Lsat_1_v5_gn_1_17601
- Lsat_1_v5_gn_2_76680

Solute transport > porins > outer membrane porin (OEP37) (1):
- Lsat_1_v5_gn_7_44620

Solute transport > porins > outer membrane porin (OEP40) (2):
Lsat_1_v5_gn_5_163060 Lsat_1_v5_gn_3_16220
